# Fatty acid biosynthesis - Mesorhizobium amorphae
KEGG pathway mamo00061
Organism: Mesorhizobium amorphae (Prokaryotes > Bacteria > Alphaproteobacteria > Mesorhizobium)
Derived from the reference map by orthology, which does not show that the pathway is active here.
Class: Metabolism > Lipid metabolism

Fatty acid biosynthesis, elongation (module M00083, complete in this genome):
1) Acetyl-[acyl-carrier protein] + Malonyl-[acyl-carrier protein] => Acetoacetyl-[acp]. Acetyl-[acyl-carrier protein] + Malonyl-[acyl-carrier protein] <=> Acetoacetyl-[acp] + CO2 + Acyl-carrier protein (R04355, EC 2.3.1.179, 2.3.1.41). Catalysed by 3-oxoacyl-[acyl-carrier-protein] synthase I: A6B35_07635, A6B35_24005; 3-oxoacyl-[acyl-carrier-protein] synthase II: A6B35_25175, A6B35_13295, A6B35_21565, A6B35_21570.
2) Acetoacetyl-[acp] <=> (3R)-3-Hydroxybutanoyl-[acyl-carrier protein]. (3R)-3-Hydroxybutanoyl-[acyl-carrier protein] + NADP+ <=> Acetoacetyl-[acp] + NADPH + H+ (R04533, EC 1.1.1.100). Catalysed by 3-oxoacyl-[acyl-carrier protein] reductase: fabG (A6B35_09100), A6B35_18100, A6B35_26785, A6B35_13285, A6B35_31380.
3) (3R)-3-Hydroxybutanoyl-[acyl-carrier protein] <=> But-2-enoyl-[acyl-carrier protein]. (3R)-3-Hydroxybutanoyl-[acyl-carrier protein] <=> But-2-enoyl-[acyl-carrier protein] + H2O (R04428, EC 4.2.1.59). Catalysed by 3-hydroxyacyl-[acyl-carrier protein] dehydratase / trans-2-decenoyl-[acyl-carrier protein] isomerase: A6B35_07640; 3-hydroxyacyl-[acyl-carrier-protein] dehydratase: A6B35_18815.
4) But-2-enoyl-[acyl-carrier protein] <=> Butyryl-[acp]. Butyryl-[acp] + NAD+ <=> But-2-enoyl-[acyl-carrier protein] + NADH + H+ (R04429, EC 1.3.1.9). Catalysed by enoyl-[acyl-carrier protein] reductase I: A6B35_07630, A6B35_11730. Alternatively: Butyryl-[acp] + NADP+ <=> But-2-enoyl-[acyl-carrier protein] + NADPH + H+ (R04430, EC 1.3.1.10). Catalysed by enoyl-[acyl-carrier protein] reductase I: A6B35_07630, A6B35_11730.
5) Butyryl-[acp] + Malonyl-[acyl-carrier protein] => 3-Oxohexanoyl-[acp]. Butyryl-[acp] + Malonyl-[acyl-carrier protein] <=> 3-Oxohexanoyl-[acp] + CO2 + Acyl-carrier protein (R04952, EC 2.3.1.179, 2.3.1.41). Catalysed by 3-oxoacyl-[acyl-carrier-protein] synthase I: A6B35_07635, A6B35_24005; 3-oxoacyl-[acyl-carrier-protein] synthase II: A6B35_25175, A6B35_13295, A6B35_21565, A6B35_21570.
6) 3-Oxohexanoyl-[acp] <=> (3R)-3-Hydroxyhexanoyl-[acyl-carrier protein]. (3R)-3-Hydroxyhexanoyl-[acyl-carrier protein] + NADP+ <=> 3-Oxohexanoyl-[acp] + NADPH + H+ (R04953, EC 1.1.1.100). Catalysed by 3-oxoacyl-[acyl-carrier protein] reductase: fabG, A6B35_18100, A6B35_26785, A6B35_13285, A6B35_31380.
7) (3R)-3-Hydroxyhexanoyl-[acyl-carrier protein] <=> trans-Hex-2-enoyl-[acp]. (3R)-3-Hydroxyhexanoyl-[acyl-carrier protein] <=> trans-Hex-2-enoyl-[acp] + H2O (R04954, EC 4.2.1.59). Catalysed by 3-hydroxyacyl-[acyl-carrier protein] dehydratase / trans-2-decenoyl-[acyl-carrier protein] isomerase: A6B35_07640; 3-hydroxyacyl-[acyl-carrier-protein] dehydratase: A6B35_18815.
8) trans-Hex-2-enoyl-[acp] <=> Hexanoyl-[acp]. Hexanoyl-[acp] + NAD+ <=> trans-Hex-2-enoyl-[acp] + NADH + H+ (R04955, EC 1.3.1.9). Catalysed by enoyl-[acyl-carrier protein] reductase I: A6B35_07630, A6B35_11730. Alternatively: Hexanoyl-[acp] + NADP+ <=> trans-Hex-2-enoyl-[acp] + NADPH + H+ (R04956, EC 1.3.1.10). Catalysed by enoyl-[acyl-carrier protein] reductase I: A6B35_07630, A6B35_11730.
9) Hexanoyl-[acp] + Malonyl-[acyl-carrier protein] => 3-Oxooctanoyl-[acp]. Hexanoyl-[acp] + Malonyl-[acyl-carrier protein] <=> 3-Oxooctanoyl-[acp] + CO2 + Acyl-carrier protein (R04957, EC 2.3.1.179, 2.3.1.41). Catalysed by 3-oxoacyl-[acyl-carrier-protein] synthase I: A6B35_07635, A6B35_24005; 3-oxoacyl-[acyl-carrier-protein] synthase II: A6B35_25175, A6B35_13295, A6B35_21565, A6B35_21570.
10) 3-Oxooctanoyl-[acp] <=> (3R)-3-Hydroxyoctanoyl-[acyl-carrier protein]. (3R)-3-Hydroxyoctanoyl-[acyl-carrier protein] + NADP+ <=> 3-Oxooctanoyl-[acp] + NADPH + H+ (R04536, EC 1.1.1.100). Catalysed by 3-oxoacyl-[acyl-carrier protein] reductase: fabG, A6B35_18100, A6B35_26785, A6B35_13285, A6B35_31380.
11) (3R)-3-Hydroxyoctanoyl-[acyl-carrier protein] <=> trans-Oct-2-enoyl-[acp]. (3R)-3-Hydroxyoctanoyl-[acyl-carrier protein] <=> trans-Oct-2-enoyl-[acp] + H2O (R04537, EC 4.2.1.59). Catalysed by 3-hydroxyacyl-[acyl-carrier protein] dehydratase / trans-2-decenoyl-[acyl-carrier protein] isomerase: A6B35_07640; 3-hydroxyacyl-[acyl-carrier-protein] dehydratase: A6B35_18815.
12) trans-Oct-2-enoyl-[acp] <=> Octanoyl-[acp]. Octanoyl-[acp] + NAD+ <=> trans-Oct-2-enoyl-[acp] + NADH + H+ (R04958, EC 1.3.1.9). Catalysed by enoyl-[acyl-carrier protein] reductase I: A6B35_07630, A6B35_11730. Alternatively: Octanoyl-[acp] + NADP+ <=> trans-Oct-2-enoyl-[acp] + NADPH + H+ (R04959, EC 1.3.1.10). Catalysed by enoyl-[acyl-carrier protein] reductase I: A6B35_07630, A6B35_11730.
13) Octanoyl-[acp] + Malonyl-[acyl-carrier protein] => 3-Oxodecanoyl-[acp]. Octanoyl-[acp] + Malonyl-[acyl-carrier protein] <=> 3-Oxodecanoyl-[acp] + CO2 + Acyl-carrier protein (R04960, EC 2.3.1.179, 2.3.1.41). Catalysed by 3-oxoacyl-[acyl-carrier-protein] synthase I: A6B35_07635, A6B35_24005; 3-oxoacyl-[acyl-carrier-protein] synthase II: A6B35_25175, A6B35_13295, A6B35_21565, A6B35_21570.
14) 3-Oxodecanoyl-[acp] <=> (3R)-3-Hydroxydecanoyl-[acyl-carrier protein]. (3R)-3-Hydroxydecanoyl-[acyl-carrier protein] + NADP+ <=> 3-Oxodecanoyl-[acp] + NADPH (R04534, EC 1.1.1.100). Catalysed by 3-oxoacyl-[acyl-carrier protein] reductase: fabG, A6B35_18100, A6B35_26785, A6B35_13285, A6B35_31380.
15) (3R)-3-Hydroxydecanoyl-[acyl-carrier protein] <=> trans-Dec-2-enoyl-[acp]. (3R)-3-Hydroxydecanoyl-[acyl-carrier protein] <=> trans-Dec-2-enoyl-[acp] + H2O (R04535, EC 4.2.1.59). Catalysed by 3-hydroxyacyl-[acyl-carrier protein] dehydratase / trans-2-decenoyl-[acyl-carrier protein] isomerase: A6B35_07640; 3-hydroxyacyl-[acyl-carrier-protein] dehydratase: A6B35_18815.
16) trans-Dec-2-enoyl-[acp] <=> Decanoyl-[acp]. Decanoyl-[acp] + NAD+ <=> trans-Dec-2-enoyl-[acp] + NADH + H+ (R04961, EC 1.3.1.9). Catalysed by enoyl-[acyl-carrier protein] reductase I: A6B35_07630, A6B35_11730. Alternatively: Decanoyl-[acp] + NADP+ <=> trans-Dec-2-enoyl-[acp] + NADPH + H+ (R04962, EC 1.3.1.10). Catalysed by enoyl-[acyl-carrier protein] reductase I: A6B35_07630, A6B35_11730.
17) Decanoyl-[acp] + Malonyl-[acyl-carrier protein] => 3-Oxododecanoyl-[acp]. Decanoyl-[acp] + Malonyl-[acyl-carrier protein] <=> 3-Oxododecanoyl-[acp] + CO2 + Acyl-carrier protein (R04963, EC 2.3.1.179, 2.3.1.41). Catalysed by 3-oxoacyl-[acyl-carrier-protein] synthase I: A6B35_07635, A6B35_24005; 3-oxoacyl-[acyl-carrier-protein] synthase II: A6B35_25175, A6B35_13295, A6B35_21565, A6B35_21570.
18) 3-Oxododecanoyl-[acp] <=> (3R)-3-Hydroxydodecanoyl-[acyl-carrier protein]. (3R)-3-Hydroxydodecanoyl-[acyl-carrier protein] + NADP+ <=> 3-Oxododecanoyl-[acp] + NADPH + H+ (R04964, EC 1.1.1.100). Catalysed by 3-oxoacyl-[acyl-carrier protein] reductase: fabG, A6B35_18100, A6B35_26785, A6B35_13285, A6B35_31380.
19) (3R)-3-Hydroxydodecanoyl-[acyl-carrier protein] <=> trans-Dodec-2-enoyl-[acp]. (3R)-3-Hydroxydodecanoyl-[acyl-carrier protein] <=> trans-Dodec-2-enoyl-[acp] + H2O (R04965, EC 4.2.1.59). Catalysed by 3-hydroxyacyl-[acyl-carrier protein] dehydratase / trans-2-decenoyl-[acyl-carrier protein] isomerase: A6B35_07640; 3-hydroxyacyl-[acyl-carrier-protein] dehydratase: A6B35_18815.
20) trans-Dodec-2-enoyl-[acp] <=> Dodecanoyl-[acyl-carrier protein]. Dodecanoyl-[acyl-carrier protein] + NAD+ <=> trans-Dodec-2-enoyl-[acp] + NADH + H+ (R04724, EC 1.3.1.9). Catalysed by enoyl-[acyl-carrier protein] reductase I: A6B35_07630, A6B35_11730. Alternatively: Dodecanoyl-[acyl-carrier protein] + NADP+ <=> trans-Dodec-2-enoyl-[acp] + NADPH + H+ (R04725, EC 1.3.1.10). Catalysed by enoyl-[acyl-carrier protein] reductase I: A6B35_07630, A6B35_11730.
21) Dodecanoyl-[acyl-carrier protein] + Malonyl-[acyl-carrier protein] => 3-Oxotetradecanoyl-[acp]. Dodecanoyl-[acyl-carrier protein] + Malonyl-[acyl-carrier protein] <=> 3-Oxotetradecanoyl-[acp] + CO2 + Acyl-carrier protein (R04726, EC 2.3.1.179, 2.3.1.41). Catalysed by 3-oxoacyl-[acyl-carrier-protein] synthase I: A6B35_07635, A6B35_24005; 3-oxoacyl-[acyl-carrier-protein] synthase II: A6B35_25175, A6B35_13295, A6B35_21565, A6B35_21570.
22) 3-Oxotetradecanoyl-[acp] <=> (3R)-3-Hydroxytetradecanoyl-[acyl-carrier protein]. (3R)-3-Hydroxytetradecanoyl-[acyl-carrier protein] + NADP+ <=> 3-Oxotetradecanoyl-[acp] + NADPH + H+ (R04566, EC 1.1.1.100). Catalysed by 3-oxoacyl-[acyl-carrier protein] reductase: fabG, A6B35_18100, A6B35_26785, A6B35_13285, A6B35_31380.
23) (3R)-3-Hydroxytetradecanoyl-[acyl-carrier protein] <=> trans-Tetradec-2-enoyl-[acp]. (3R)-3-Hydroxytetradecanoyl-[acyl-carrier protein] <=> trans-Tetradec-2-enoyl-[acp] + H2O (R04568, EC 4.2.1.59). Catalysed by 3-hydroxyacyl-[acyl-carrier protein] dehydratase / trans-2-decenoyl-[acyl-carrier protein] isomerase: A6B35_07640; 3-hydroxyacyl-[acyl-carrier-protein] dehydratase: A6B35_18815.
24) trans-Tetradec-2-enoyl-[acp] <=> Tetradecanoyl-[acp]. Tetradecanoyl-[acp] + NAD+ <=> trans-Tetradec-2-enoyl-[acp] + NADH + H+ (R04966, EC 1.3.1.9). Catalysed by enoyl-[acyl-carrier protein] reductase I: A6B35_07630, A6B35_11730. Alternatively: Tetradecanoyl-[acp] + NADP+ <=> trans-Tetradec-2-enoyl-[acp] + NADPH + H+ (R04967, EC 1.3.1.10). Catalysed by enoyl-[acyl-carrier protein] reductase I: A6B35_07630, A6B35_11730.
25) Tetradecanoyl-[acp] + Malonyl-[acyl-carrier protein] => 3-Oxohexadecanoyl-[acp]. Tetradecanoyl-[acp] + Malonyl-[acyl-carrier protein] <=> 3-Oxohexadecanoyl-[acp] + CO2 + Acyl-carrier protein (R04968, EC 2.3.1.179, 2.3.1.41). Catalysed by 3-oxoacyl-[acyl-carrier-protein] synthase I: A6B35_07635, A6B35_24005; 3-oxoacyl-[acyl-carrier-protein] synthase II: A6B35_25175, A6B35_13295, A6B35_21565, A6B35_21570.
26) 3-Oxohexadecanoyl-[acp] <=> (3R)-3-Hydroxypalmitoyl-[acyl-carrier protein]. (3R)-3-Hydroxypalmitoyl-[acyl-carrier protein] + NADP+ <=> 3-Oxohexadecanoyl-[acp] + NADPH + H+ (R04543, EC 1.1.1.100). Catalysed by 3-oxoacyl-[acyl-carrier protein] reductase: fabG, A6B35_18100, A6B35_26785, A6B35_13285, A6B35_31380.
27) (3R)-3-Hydroxypalmitoyl-[acyl-carrier protein] <=> trans-Hexadec-2-enoyl-[acp]. (3R)-3-Hydroxypalmitoyl-[acyl-carrier protein] <=> trans-Hexadec-2-enoyl-[acp] + H2O (R04544, EC 4.2.1.59). Catalysed by 3-hydroxyacyl-[acyl-carrier protein] dehydratase / trans-2-decenoyl-[acyl-carrier protein] isomerase: A6B35_07640; 3-hydroxyacyl-[acyl-carrier-protein] dehydratase: A6B35_18815.
28) trans-Hexadec-2-enoyl-[acp] <=> Hexadecanoyl-[acp]. Hexadecanoyl-[acp] + NAD+ <=> trans-Hexadec-2-enoyl-[acp] + NADH + H+ (R04969, EC 1.3.1.9). Catalysed by enoyl-[acyl-carrier protein] reductase I: A6B35_07630, A6B35_11730. Alternatively: Hexadecanoyl-[acp] + NADP+ <=> trans-Hexadec-2-enoyl-[acp] + NADPH + H+ (R04970, EC 1.3.1.10). Catalysed by enoyl-[acyl-carrier protein] reductase I: A6B35_07630, A6B35_11730.

Fatty acid biosynthesis, initiation (module M00082, complete in this genome):
1) Acetyl-CoA <=> Malonyl-CoA. ATP + Acetyl-CoA + HCO3- <=> ADP + Orthophosphate + Malonyl-CoA (R00742, EC 6.4.1.2). Catalysed by acetyl-CoA carboxylase, biotin carboxylase subunit: A6B35_20205; acetyl-CoA carboxylase carboxyl transferase subunit alpha: A6B35_00825; acetyl-CoA carboxylase carboxyl transferase subunit beta: A6B35_04900; acetyl-CoA carboxylase biotin carboxyl carrier protein: A6B35_20200.
2) Malonyl-CoA => Malonyl-[acyl-carrier protein]. Malonyl-CoA + Acyl-carrier protein <=> CoA + Malonyl-[acyl-carrier protein] (R01626, EC 2.3.1.39). Catalysed by [acyl-carrier-protein] S-malonyltransferase: A6B35_13280.
3) From the substrate of step 1: Acetyl-CoA => Acetyl-[acyl-carrier protein]. Reaction R01624. No gene is listed for this step.
4) Acetyl-[acyl-carrier protein] + Malonyl-[acyl-carrier protein] => Acetoacetyl-[acp]. Reaction R04355 (A6B35_07635, A6B35_24005, A6B35_25175, A6B35_13295, A6B35_21565, A6B35_21570), as in step 1 of module M00083.
- Alternative to steps 3-4: Acetyl-CoA + Malonyl-[acyl-carrier protein] => Acetoacetyl-[acp]. Acetyl-CoA + Malonyl-[acyl-carrier protein] <=> Acetoacetyl-[acp] + CoA + CO2 (R10707, EC 2.3.1.180). Catalysed by 3-oxoacyl-[acyl-carrier-protein] synthase III: A6B35_17235, A6B35_13355, A6B35_30465.

Further reactions:
- Hexadecanoic acid => Palmitoyl-CoA. ATP + Hexadecanoic acid + CoA <=> AMP + Palmitoyl-CoA + Diphosphate (R01280, EC 6.2.1.3). Catalysed by long-chain-fatty-acid---CoA ligase: A6B35_07085, A6B35_08805.
- Acyl-[acyl-carrier protein] + Malonyl-[acyl-carrier protein] => 3-Oxoacyl-[acyl-carrier protein]. Acyl-[acyl-carrier protein] + Malonyl-[acyl-carrier protein] <=> 3-Oxoacyl-[acyl-carrier protein] + CO2 + Acyl-carrier protein (R02768, EC 2.3.1.179, 2.3.1.41). Catalysed by 3-oxoacyl-[acyl-carrier-protein] synthase I: A6B35_07635, A6B35_24005; 3-oxoacyl-[acyl-carrier-protein] synthase II: A6B35_25175, A6B35_13295, A6B35_21565, A6B35_21570.
- 3-Oxoacyl-[acyl-carrier protein] <=> (3R)-3-Hydroxyacyl-[acyl-carrier protein]. (3R)-3-Hydroxyacyl-[acyl-carrier protein] + NADP+ <=> 3-Oxoacyl-[acyl-carrier protein] + NADPH + H+ (R02767, EC 1.1.1.100). Catalysed by 3-oxoacyl-[acyl-carrier protein] reductase: fabG, A6B35_18100, A6B35_26785, A6B35_13285, A6B35_31380.
- (3R)-3-Hydroxyacyl-[acyl-carrier protein] <=> trans-2,3-Dehydroacyl-[acyl-carrier protein]. (3R)-3-Hydroxyacyl-[acyl-carrier protein] <=> trans-2,3-Dehydroacyl-[acyl-carrier protein] + H2O (R10208, EC 4.2.1.59). Catalysed by 3-hydroxyacyl-[acyl-carrier protein] dehydratase / trans-2-decenoyl-[acyl-carrier protein] isomerase: A6B35_07640; 3-hydroxyacyl-[acyl-carrier-protein] dehydratase: A6B35_18815.
- trans-2,3-Dehydroacyl-[acyl-carrier protein] <=> Acyl-[acyl-carrier protein]. Acyl-[acyl-carrier protein] + NAD+ <=> trans-2,3-Dehydroacyl-[acyl-carrier protein] + NADH + H+ (R01403, EC 1.3.1.9). Catalysed by enoyl-[acyl-carrier protein] reductase I: A6B35_07630, A6B35_11730.
- trans-2,3-Dehydroacyl-[acyl-carrier protein] <=> Acyl-[acyl-carrier protein]. Acyl-[acyl-carrier protein] + NADP+ <=> trans-2,3-Dehydroacyl-[acyl-carrier protein] + NADPH + H+ (R01404, EC 1.3.1.10). Catalysed by enoyl-[acyl-carrier protein] reductase I: A6B35_07630, A6B35_11730.
- Hexadecanoyl-[acp] + Malonyl-[acyl-carrier protein] => 3-Oxostearoyl-[acp]. Hexadecanoyl-[acp] + Malonyl-[acyl-carrier protein] <=> 3-Oxostearoyl-[acp] + Acyl-carrier protein + CO2 (R07762, EC 2.3.1.179, 2.3.1.41). Catalysed by 3-oxoacyl-[acyl-carrier-protein] synthase I: A6B35_07635, A6B35_24005; 3-oxoacyl-[acyl-carrier-protein] synthase II: A6B35_25175, A6B35_13295, A6B35_21565, A6B35_21570.
- 3-Oxostearoyl-[acp] <=> (3R)-3-Hydroxyoctadecanoyl-[acyl-carrier protein]. 3-Oxostearoyl-[acp] + NADPH + H+ <=> (3R)-3-Hydroxyoctadecanoyl-[acyl-carrier protein] + NADP+ (R07763, EC 1.1.1.100). Catalysed by 3-oxoacyl-[acyl-carrier protein] reductase: fabG, A6B35_18100, A6B35_26785, A6B35_13285, A6B35_31380.
- (3R)-3-Hydroxyoctadecanoyl-[acyl-carrier protein] <=> (2E)-Octadecenoyl-[acp]. (3R)-3-Hydroxyoctadecanoyl-[acyl-carrier protein] <=> (2E)-Octadecenoyl-[acp] + H2O (R07764, EC 2.3.1.-, 4.2.1.-). Catalysed by 3-hydroxyacyl-[acyl-carrier-protein] dehydratase: A6B35_18815.
- (2E)-Octadecenoyl-[acp] <=> Octadecanoyl-[acyl-carrier protein]. (2E)-Octadecenoyl-[acp] + NADH + H+ <=> Octadecanoyl-[acyl-carrier protein] + NAD+ (R07765, EC 1.3.1.9). Catalysed by enoyl-[acyl-carrier protein] reductase I: A6B35_07630, A6B35_11730.
- trans-Dec-2-enoyl-[acp] <=> cis-Dec-3-enoyl-[acp] (R07639, EC 5.3.3.14). Catalysed by 3-hydroxyacyl-[acyl-carrier protein] dehydratase / trans-2-decenoyl-[acyl-carrier protein] isomerase: A6B35_07640.
- Long-chain fatty acid => Long-chain acyl-CoA. ATP + Long-chain fatty acid + CoA <=> AMP + Diphosphate + Long-chain acyl-CoA (R00390, EC 6.2.1.3). Catalysed by long-chain-fatty-acid---CoA ligase: A6B35_07085, A6B35_08805.

Other genes on the map:
- A6B35_13290: acyl carrier protein [K02078]

Modules complete in this genome:
- beta-Oxidation, acyl-CoA synthesis (M00086)
- Fatty acid biosynthesis, initiation (M00082)
- Fatty acid biosynthesis, elongation (M00083)
